L-methionine biosynthesis via salvage pathway in Mycobacterium tuberculosis CDC1551

Class: Amino-acid biosynthesis. Proteins placed by automatic annotation (unreviewed entries).

Sub-pathway: S-methyl-5-thio-alpha-D-ribose 1-phosphate from S-methyl-5'-thioadenosine (phosphorylase route)
Step 1 of 1: S-methyl-5'-thioadenosine phosphorylase (EC 2.4.2.28). Genes: mtaP (MT0559, Q7D9P5)
  S-methyl-5'-thioadenosine + phosphate = 5-(methylsulfanyl)-alpha-D-ribose 1-phosphate + adenine [RHEA:11852]
